A KEGG organism pathway
Organism: Oceanicaulis alexandrii (Prokaryotes > Bacteria > Alphaproteobacteria > Oceanicaulis)
Derived from the reference map by orthology, which does not show that the pathway is active here.
Only part of this genome's gene assignments is listed here.

## Reactions
* L-Glutamate => L-Glutamyl 5-phosphate. ATP + L-Glutamate <=> ADP + L-Glutamyl 5-phosphate (R00239, EC 2.7.2.11). Catalysed by glutamate 5-kinase: proB (ABWI01_10000), proB (ABWI01_13915).
* L-Glutamyl 5-phosphate => L-Glutamate 5-semialdehyde. L-Glutamate 5-semialdehyde + Orthophosphate + NADP+ <=> L-Glutamyl 5-phosphate + NADPH + H+ (R03313, EC 1.2.1.41). Catalysed by glutamate-5-semialdehyde dehydrogenase: ABWI01_13905.

This pathway is Carbapenem biosynthesis - Oceanicaulis alexandrii.
KEGG pathway oax00332
Class: Metabolism > Biosynthesis of other secondary metabolites
